One subsystem of EMBL GEMs Aidingimonas halophila DSM 19219, a genome-scale metabolic model of Aidingimonas halophila DSM 19219: 35 reactions and 40 genes.
The model file names no subsystems; reactions are grouped by the subsystem or pathway that their identifiers have in BiGG, VMH, KEGG or MetaCyc, so a group may be only a fragment of its pathway.

- N2-Acetyl-L-ornithine + H2O -> Acetate + Ornithine in the cytosol. Acetylornithine deacetylase (EC 3.5.1.16), encoded by WP_092570220.1.
- Carbamoyl phosphate + Ornithine <-> L-Citrulline + H+ + Phosphate in the cytosol. Ornithine carbamoyltransferase (EC 2.1.3.3), encoded by WP_092572153.1.
- L-Aspartate + ATP + L-Citrulline -> AMP + N(omega)-(L-Arginino)succinate + H+ + Diphosphate in the cytosol. Argininosuccinate synthase (EC 6.3.4.5), encoded by WP_092572159.1.
- N(omega)-(L-Arginino)succinate <-> L-Arginine + Fumarate in the cytosol. Argininosuccinate lyase (EC 4.3.2.1), encoded by WP_092568947.1.
- L-Arginine + H+ -> Agmatine + CO2 in the cytosol. Arginine decarboxylase (EC 4.1.1.19), encoded by WP_092569057.1.
- Agmatine + H2O -> Putrescine + Urea in the cytosol. Agmatinase (EC 3.5.3.11), encoded by WP_092568348.1.
- 2-Oxoglutarate + Putrescine -> 4-Aminobutanal + L-Glutamate in the cytosol. Putrescine Transaminase (EC 2.6.1.82), no gene assigned.
- 4-Aminobutanal + H2O + NAD+ -> 4-Aminobutanoate + 2 H+ + NADH in the cytosol. Aminobutyraldehyde dehydrogenase (EC 1.2.1.3), encoded by WP_092567461.1.
- 4-Aminobutanoate + 2-Oxoglutarate -> L-Glutamate + Succinic semialdehyde in the cytosol. 4-aminobutyrate transaminase (EC 2.6.1.19), encoded by WP_092568629.1 or WP_092570888.1.
- Acetyl-CoA + L-Glutamate -> N-Acetyl-L-glutamate + CoA + H+ in the cytosol. N-acetylglutamate synthase (EC 2.3.1.1), encoded by WP_092567573.1 or WP_092568397.1.
- N-Acetyl-L-glutamate + ATP -> N-Acetyl-L-glutamyl 5-phosphate + ADP in the cytosol. Acetylglutamate kinase (EC 2.7.2.8), encoded by WP_092568511.1.
- N-Acetyl-L-glutamate 5-semialdehyde + NADP+ + Phosphate <-> N-Acetyl-L-glutamyl 5-phosphate + H+ + NADPH in the cytosol. N-acetyl-g-glutamyl-phosphate reductase (EC 1.2.1.38), encoded by WP_092568814.1.
- N2-Acetyl-L-ornithine + 2-Oxoglutarate <-> N-Acetyl-L-glutamate 5-semialdehyde + L-Glutamate in the cytosol. Acetylornithine transaminase (EC 2.6.1.11), encoded by WP_092569241.1.
- N-Acetyl-L-glutamate 5-semialdehyde + H2O -> Acetate + L-Glutamate 5-semialdehyde in the cytosol. N-acetylornithine deacetylase, encoded by WP_092570220.1.
- L-Glutamate 5-semialdehyde -> 1-Pyrroline-5-carboxylate + H+ + H2O in the cytosol. L-glutamate 5-semialdehyde dehydratase (spontaneous), spontaneous (no gene).
- 1-Pyrroline-5-carboxylate + 2 H2O + NAD+ -> L-Glutamate + H+ + NADH in the cytosol. 1-pyrroline-5-carboxylate dehydrogenase (EC 1.5.1.12), encoded by WP_092567657.1.
- ATP + L-Glutamate -> ADP + L-Glutamate 5-phosphate in the cytosol. Glutamate 5-kinase (EC 2.7.2.11), encoded by WP_092572271.1.
- L-Glutamate 5-phosphate + H+ + NADPH -> L-Glutamate 5-semialdehyde + NADP+ + Phosphate in the cytosol. Glutamate-5-semialdehyde dehydrogenase (EC 1.2.1.41), encoded by WP_092569445.1.
- 1-Pyrroline-5-carboxylate + 2 H+ + NADPH -> NADP+ + L-Proline in the cytosol. Pyrroline-5-carboxylate reductase (EC 1.5.1.2), encoded by WP_092568998.1.
- FAD + L-Proline -> 1-Pyrroline-5-carboxylate + FADH2 + H+ in the cytosol. Proline dehydrogenase (EC 1.5.99.8), encoded by WP_092567657.1.
- H2O + NAD+ + Succinic semialdehyde -> 2 H+ + NADH + Succinate in the cytosol. Succinate-semialdehyde dehydrogenase (NAD) (EC 1.2.1.24), encoded by WP_092567460.1 or WP_092568014.1 or WP_092568720.1 or WP_092569433.1.
- H2O + NADP+ + Succinic semialdehyde -> 2 H+ + NADPH + Succinate in the cytosol. Succinate-semialdehyde dehydrogenase (NADP) (EC 1.2.1.79), encoded by WP_092567460.1 or WP_092568014.1 or WP_092569433.1 or WP_092570890.1.
- L-Arginine + Pyruvate <-> L-Alanine + 2-Oxoarginine in the cytosol. L Arginine pyruvate transaminase (EC 2.6.1.84), no gene assigned.
- H+ + 2-Oxoarginine -> CO2 + 4-Guanidinobutanal in the cytosol. Oxoarginine decarboxylase (EC 4.1.1.75), encoded by WP_092570278.1.
- H2O + NAD+ + 4-Guanidinobutanal -> 2 H+ + NADH + 4 Guanidinobutanoate in the cytosol. 4 Guanidinobutanoate (EC 1.2.1.54), encoded by WP_092567634.1.
- H2O + 4 Guanidinobutanoate -> 4-Aminobutanoate + Urea in the cytosol. 4-Guanidinobutanoate amidinohydrolase (EC 3.5.3.7), encoded by WP_092570274.1.
- L-Arginine + Succinyl-CoA -> CoA + H+ + N2-Succinyl-L-arginine in the cytosol. Arginine succinyltransferase (EC 2.3.1.109), encoded by WP_092569242.1 or WP_092569243.1.
- 2 H+ + 2 H2O + N2-Succinyl-L-arginine -> CO2 + 2 Ammonium + N2-Succinyl-L-ornithine in the cytosol. Succinylarginine dihydrolase (EC 3.5.3.23), encoded by WP_092569241.1 or WP_092569245.1.
- 2-Oxoglutarate + N2-Succinyl-L-ornithine -> L-Glutamate + N2-Succinyl-L-glutamate 5-semialdehyde in the cytosol. Succinylornithine transaminase (EC 2.6.1.81), encoded by WP_092569241.1.
- H2O + NAD+ + N2-Succinyl-L-glutamate 5-semialdehyde -> 2 H+ + NADH + N2-Succinyl-L-glutamate in the cytosol. Succinylglutamic semialdehyde dehydrogenase (EC 1.2.1.71), encoded by WP_092569244.1 or WP_092572454.1.
- H2O + N2-Succinyl-L-glutamate -> L-Glutamate + Succinate in the cytosol. Succinylglutamate desuccinylase (EC 3.5.1.96), encoded by WP_092568007.1.
- Ornithine -> Ammonium + L-Proline in the cytosol. Ornithine cyclodeaminase (EC 4.3.1.12), encoded by WP_092567916.1 or WP_092569356.1.
- H2O + L-Prolinylglycine -> Glycine + L-Proline in the cytosol. Aminopeptidase (pro-gly), encoded by WP_092569066.1 or WP_092569171.1 or WP_092571161.1.
- L-Arginine + H+ -> Agmatine + CO2 in the periplasm. Arginine decarboxylase (EC 4.1.1.19), encoded by WP_092569057.1.
- 2 ATP + L-Glutamine + H2O + Bicarbonate -> 2 ADP + Carbamoyl phosphate + L-Glutamate + 2 H+ + Phosphate in the cytosol. Carbamoyl-phosphate synthase (glutamine-hydrolysing) (EC 6.3.5.5), encoded by WP_092568867.1 or WP_092568968.1 or WP_092568969.1 or (WP_092568968.1 and WP_092568969.1).

Subsystem: Arginine and proline metabolism